(R)-pantothenate biosynthesis in Cucumis melo

Class: Cofactor biosynthesis. Proteins placed by automatic annotation (unreviewed entries).

Sub-pathway: (R)-pantoate from 3-methyl-2-oxobutanoate
Step 1 of 2: 3-methyl-2-oxobutanoate hydroxymethyltransferase (EC 2.1.2.11). Genes: LOC103489751 (A0A1S3BH28), LOC103491726 (A0A1S3BNA8)
  (6R)-5,10-methylene-5,6,7,8-tetrahydrofolate + 3-methyl-2-oxobutanoate + H2O = 2-dehydropantoate + (6S)-5,6,7,8-tetrahydrofolate [RHEA:11824]

Sub-pathway: (R)-pantothenate from (R)-pantoate and beta-alanine
Step 1 of 1: pantoate--beta-alanine ligase (AMP-forming) (EC 6.3.2.1). Genes: LOC103502785 (A0A1S3CMZ3)
  (R)-pantoate + beta-alanine + ATP = (R)-pantothenate + AMP + diphosphate + H(+) [RHEA:10912]
